Organism: Mus musculus (translated from human by orthology)

Regulation collected from pathway and interaction resources:
1. Ar (Androgen receptor) regulates transcription of [this gene product] [HTRIdb; PMID 20610535]
2. Foxp3 (Forkhead box protein P3) regulates transcription of [this gene product] [HTRIdb; PMID 20554955]
3. Binding partners, no direction known: Otof [SPIKE; PMID 18772196]

Target: Rab8b
Identifier: P61028
Protein name: Ras-related protein Rab-8B